Predicted complex RABEPK-TESK1
Organism: Homo sapiens
Complex Portal accession: CPX-23403

Components:
- TESK1 (Dual specificity testis-specific protein kinase 1, UniProt Q15569)
- RABEPK (Rab9 effector protein with kelch motifs, UniProt Q7Z6M1)

hu.MAP: huMAP3_00653.1
Evidence: machine learning method evidence used in automatic assertion (ECO:0008004)